Naphthalene degradation - Bordetella trematum
KEGG pathway btrm00626
Organism: Bordetella trematum (Prokaryotes > Bacteria > Betaproteobacteria > Bordetella)
Genes are placed on KEGG's reference pathway by orthology. The organism may not use every step.
Only part of this genome's gene assignments is listed here.
Class: Metabolism > Xenobiotics biodegradation and metabolism

[Reactions]
  1-Hydroxymethylnaphthalene => 1-Naphthaldehyde. 1-Hydroxymethylnaphthalene + NAD+ <=> 1-Naphthaldehyde + NADH + H+ (R06917, EC 1.1.1.1). Catalysed by S-(hydroxymethyl)glutathione dehydrogenase / alcohol dehydrogenase: adhC (SAMEA390648701043); alcohol dehydrogenase, propanol-preferring: adhT_1 (SAMEA390648700955), SAMEA390648701589.
  (2-Naphthyl)methanol => 2-Naphthaldehyde. (2-Naphthyl)methanol + NAD+ <=> 2-Naphthaldehyde + NADH + H+ (R06927, EC 1.1.1.1). Catalysed by S-(hydroxymethyl)glutathione dehydrogenase / alcohol dehydrogenase: adhC; alcohol dehydrogenase, propanol-preferring: adhT_1, SAMEA390648701589.
